ErbB signaling pathway - Equus caballus (horse)
KEGG pathway ecb04012
Organism: Equus caballus (horse) (Eukaryotes > Animals > Mammals > Perissodactyla)
Derived from the reference map by orthology, which does not show that the pathway is active here.
Class: Environmental Information Processing > Signal transduction

The ErbB family of receptor tyrosine kinases (RTKs) couples binding of extracellular growth factor ligands to intracellular signaling pathways regulating diverse biologic responses, including proliferation, differentiation, cell motility, and survival. Ligand binding to the four closely related members of this RTK family -epidermal growth factor receptor (EGFR, also known as ErbB-1 or HER1), ErbB-2 (HER2), ErbB-3 (HER3), and ErbB-4 (HER4)-induces the formation of receptor homo- and heterodimers and the activation of the intrinsic kinase domain, resulting in phosphorylation on specific tyrosine residues (pY) within the cytoplasmic tail. Signaling effectors containing binding pockets for pY-containing peptides are recruited to activated receptors and induce the various signaling pathways. The Shc- and/or Grb2-activated mitogen-activated protein kinase (MAPK) pathway is a common target downstream of all ErbB receptors. Similarly, the phosphatidylinositol-3-kinase (PI-3K) pathway is directly or indirectly activated by most ErbBs. Several cytoplasmic docking proteins appear to be recruited by specific ErbB receptors and less exploited by others. These include the adaptors Crk, Nck, the phospholipase C gamma (PLCgamma), the intracellular tyrosine kinase Src, or the Cbl E3 ubiquitin protein ligase.

Interactions and regulation
  EGF activates EGFR.
  EGFR activates PLCG2/PLCG1, STAT5A/STAT5B, CRKL/CRK and SHC4 group (SHC4, SHC3, SHC1, SHC2) by phosphorylation.
  EGFR activates SRC and GRB2.
  PLCG2/PLCG1 is linked to CAMK2G group (CAMK2G, CAMK2A, CAMK2D, CAMK2B) via D-myo-Inositol 1,4,5-trisphosphate.
  PLCG2/PLCG1 is linked to PRKCG/PRKCA/PRKCB via Diacylglycerol.
  SRC activates PTK2 by phosphorylation.
  CRKL/CRK activates ABL2/ABL1.
  SHC4 group activates GRB2.
  GRB2 activates SOS1/SOS2.
  SOS1/SOS2 activates HRAS group (HRAS, NRAS, KRAS, 100051785 [KRAS]).
  HRAS group activates RAF1/ARAF/BRAF.
  RAF1/ARAF/BRAF activates MAP2K2/MAP2K1 by phosphorylation.
  MAP2K2/MAP2K1 activates MAPK1/MAPK3 by phosphorylation.
  MAPK1/MAPK3 activates MYC and ELK1 by phosphorylation.
  GRB2 activates GAB1.
  GAB1 activates PIK3R1 group (PIK3R1, PIK3CD, PIK3CB, PIK3R3, PIK3CA, PIK3R2).
  PIK3R1 group is linked to AKT3/AKT1/AKT2 via Phosphatidylinositol-3,4,5-trisphosphate.
  AKT3/AKT1/AKT2 activates MTOR by phosphorylation.
  AKT3/AKT1/AKT2 inhibits BAD, GSK3B, CDKN1B and CDKN1A by phosphorylation.
  MTOR activates RPS6KB2/RPS6KB1 by phosphorylation.
  MTOR inhibits EIF4EBP1 by phosphorylation.
  EGFR activates PLCG2/PLCG1, CBLB/CBL, STAT5A/STAT5B and CRKL/CRK by phosphorylation.
  EGFR activates SRC and GRB2.
  EGFR acts indirectly on NCK2/NCK1.
  NCK2/NCK1 activates PAK5 group (PAK5, PAK3, PAK2, PAK1, PAK4, PAK6).
  PAK5 group acts indirectly on MAP2K4/MAP2K7.
  MAP2K4/MAP2K7 activates MAPK8/MAPK10/MAPK9 by phosphorylation.
  MAPK8/MAPK10/MAPK9 activates JUN and ELK1 by phosphorylation.
  TGFA activates EGFR.
  AREG activates EGFR.
  BTC activates EGFR and ERBB4.
  ERBB4 activates SHC4 group by phosphorylation.
  ERBB4 activates GRB2 and PIK3R1 group.
  ERBB4 activates STAT5A/STAT5B by phosphorylation.
  HBEGF activates EGFR and ERBB4.
  EREG activates EGFR and ERBB4.
  ERBB2 activates SHC4 group by phosphorylation.
  ERBB2 activates GRB2.
  NRG1 activates ERBB3 and ERBB4.
  ERBB3 activates PIK3R1 group.
  NRG2 activates ERBB3 and ERBB4.
  The complex of ERBB3 + ERBB2 activates SHC4 group by phosphorylation.
  The complex of ERBB3 + ERBB2 activates GRB2.
  NRG3 activates ERBB4.
  NRG4 activates ERBB4.
  The complex of ERBB4 + ERBB2 activates SHC4 group by phosphorylation.
  The complex of ERBB4 + ERBB2 activates GRB2 and PIK3R1 group.

Genes
  PIK3CD (100051623): phosphatidylinositol 4,5-bisphosphate 3-kinase catalytic subunit delta isoform isoform X1 [K00922; EC 2.7.1.153]
  PIK3CB (100051753): phosphatidylinositol 4,5-bisphosphate 3-kinase catalytic subunit beta isoform [K00922; EC 2.7.1.153]
  PIK3CA (100058141): phosphatidylinositol 4,5-bisphosphate 3-kinase catalytic subunit alpha isoform isoform X1 [K00922; EC 2.7.1.153]
  PLCG1 (100070545): 1-phosphatidylinositol 4,5-bisphosphate phosphodiesterase gamma-1 isoform X3 [K01116; EC 3.1.4.11]
  BAD (100055447): bcl2-associated agonist of cell death [K02158]
  PIK3R1 (100050227): phosphatidylinositol 3-kinase regulatory subunit alpha isoform X3 [K02649]
  PIK3R3 (100052122): phosphatidylinositol 3-kinase regulatory subunit gamma isoform X1 [K02649]
  PIK3R2 (100146348): phosphatidylinositol 3-kinase regulatory subunit beta [K02649]
  PRKCA (100063318): protein kinase C alpha type isoform X1 [K02677; EC 2.7.11.13]
  HRAS (100055481): GTPase HRas isoform X1 [K02833]
  GSK3B (100061033): glycogen synthase kinase-3 beta isoform X6 [K03083; EC 2.7.11.26]
  SOS1 (100053889): son of sevenless homolog 1 isoform X1 [K03099]
  SOS2 (100066282): son of sevenless homolog 2 isoform X1 [K03099]
  EGF (106782874): pro-epidermal growth factor isoform X1 [K04357]
  EGFR (100067755): epidermal growth factor receptor isoform X1 [K04361; EC 2.7.10.1]
  GRB2 (100051866): growth factor receptor-bound protein 2 [K04364]
  BRAF (100065760): serine/threonine-protein kinase B-raf isoform X2 [K04365; EC 2.7.11.1]
  RAF1 (100051110): RAF proto-oncogene serine/threonine-protein kinase isoform X1 [K04366; EC 2.7.11.1]
  MAP2K1 (100065996): dual specificity mitogen-activated protein kinase kinase 1 isoform X2 [K04368; EC 2.7.12.2]
  MAP2K2 (100063190): dual specificity mitogen-activated protein kinase kinase 2 [K04369; EC 2.7.12.2]
  MAPK1 (100057701): mitogen-activated protein kinase 1 isoform X2 [K04371; EC 2.7.11.24]
  MAPK3 (100066173): mitogen-activated protein kinase 3 [K04371; EC 2.7.11.24]
  ELK1 (100051388): ETS domain-containing protein Elk-1 [K04375]
  MYC (100068097): myc proto-oncogene protein [K04377]
  PAK1 (100063217): serine/threonine-protein kinase PAK 1 [K04409; EC 2.7.11.1]
  PAK2 (100060183): serine/threonine-protein kinase PAK 2 [K04410; EC 2.7.11.1]
  MAP2K4 (100073094): dual specificity mitogen-activated protein kinase kinase 4 isoform X1 [K04430; EC 2.7.12.2]
  MAP2K7 (100147230): dual specificity mitogen-activated protein kinase kinase 7 isoform X1 [K04431; EC 2.7.12.2]
  CRKL (100050855): crk-like protein [K04438]
  CRK (100072356): adapter molecule crk isoform X1 [K04438]
  MAPK8 (100051798): mitogen-activated protein kinase 8 isoform X1 [K04440; EC 2.7.11.24]
  MAPK10 (100052608): mitogen-activated protein kinase 10 isoform X1 [K04440; EC 2.7.11.24]
  MAPK9 (100057961): mitogen-activated protein kinase 9 isoform X1 [K04440; EC 2.7.11.24]
  JUN (100067469): transcription factor AP-1 [K04448]
  AKT3 (100054961): RAC-gamma serine/threonine-protein kinase isoform X1 [K04456; EC 2.7.11.1]
  AKT1 (100061130): RAC-alpha serine/threonine-protein kinase isoform X1 [K04456; EC 2.7.11.1]
  AKT2 (100064671): RAC-beta serine/threonine-protein kinase [K04456; EC 2.7.11.1]
  CAMK2G (100064138): calcium/calmodulin-dependent protein kinase type II subunit gamma isoform X13 [K04515; EC 2.7.11.17]
  CAMK2A (100071654): calcium/calmodulin-dependent protein kinase type II subunit alpha isoform X1 [K04515; EC 2.7.11.17]
  CAMK2D (100072618): calcium/calmodulin-dependent protein kinase type II subunit delta isoform X6 [K04515; EC 2.7.11.17]
  CAMK2B (100146368): calcium/calmodulin-dependent protein kinase type II subunit beta isoform X1 [K04515; EC 2.7.11.17]
  RPS6KB2 (100053005): ribosomal protein S6 kinase beta-2 [K04688; EC 2.7.11.1]
  RPS6KB1 (100057481): ribosomal protein S6 kinase beta-1 isoform X1 [K04688; EC 2.7.11.1]
  CBL (100071403): E3 ubiquitin-protein ligase CBL isoform X1 [K04707; EC 2.3.2.27]
  ERBB2 (100054739): receptor tyrosine-protein kinase erbB-2 isoform X1 [K05083; EC 2.7.10.1]
  ERBB3 (100059216): receptor tyrosine-protein kinase erbB-3 [K05084; EC 2.7.10.1]
  ERBB4 (100050182): receptor tyrosine-protein kinase erbB-4 isoform X6 [K05085; EC 2.7.10.1]
  NRG1 (100061417): pro-neuregulin-1, membrane-bound isoform isoform X4 [K05455]
  NRG2 (100072444): LOW QUALITY PROTEIN: pro-neuregulin-2, membrane-bound isoform [K05456]
  NRG3 (100065480): pro-neuregulin-3, membrane-bound isoform [K05457]
  NRG4 (100630158): pro-neuregulin-4, membrane-bound isoform isoform X1 [K05458]
  SRC (100069870): proto-oncogene tyrosine-protein kinase Src isoform X1 [K05704; EC 2.7.10.2]
  PTK2 (100058245): focal adhesion kinase 1 isoform X12 [K05725; EC 2.7.10.2]
  PAK3 (100054315): serine/threonine-protein kinase PAK 3 isoform X3 [K05733; EC 2.7.11.1]
  PAK4 (100067000): serine/threonine-protein kinase PAK 4 isoform X1 [K05734; EC 2.7.11.1]
  PAK6 (100071463): serine/threonine-protein kinase PAK 6 [K05735; EC 2.7.11.1]
  PAK5 (100051415): serine/threonine-protein kinase PAK 5 [K05736; EC 2.7.11.1]
  PLCG2 (100055670): 1-phosphatidylinositol 4,5-bisphosphate phosphodiesterase gamma-2 isoform X2 [K05859; EC 3.1.4.11]
  SHC1 (100063053): SHC-transforming protein 1 isoform X2 [K06279]
  ABL1 (100069715): tyrosine-protein kinase ABL1 isoform X1 [K06619; EC 2.7.10.2]
  CDKN1B (111773925): cyclin-dependent kinase inhibitor 1B [K06624]
  CDKN1A (100064022): cyclin-dependent kinase inhibitor 1 [K06625]
  MTOR (100051341): serine/threonine-protein kinase mTOR isoform X3 [K07203; EC 2.7.11.1]
  EIF4EBP1 (100057875): eukaryotic translation initiation factor 4E-binding protein 1 [K07205]
  NCK1 (100053397): NCK adaptor protein 1 [K07365]
  100051785: LOW QUALITY PROTEIN: GTPase KRas-like [K07827]
  KRAS (100064473): GTPase KRas isoform X1 [K07827]
  NRAS (100059469): GTPase NRas [K07828]
  HBEGF (100629956): proheparin-binding EGF-like growth factor [K08523]
  TGFA (100060423): protransforming growth factor alpha isoform X1 [K08774]
  ARAF (100061212): serine/threonine-protein kinase A-Raf isoform X2 [K08845; EC 2.7.11.1]
  ABL2 (100053033): Abelson tyrosine-protein kinase 2 isoform X2 [K08887; EC 2.7.10.2]
  GAB1 (100062924): GRB2-associated-binding protein 1 isoform X2 [K09593]
  AREG (100050528): amphiregulin [K09782]
  BTC (100056845): betacellulin [K09783]
  EREG (100056605): proepiregulin [K09784]
  STAT5A (100052904): signal transducer and activator of transcription 5A isoform X1 [K11223]
  STAT5B (100052954): signal transducer and activator of transcription 5B isoform X3 [K11224]
  SHC2 (100146209): SHC-transforming protein 2 [K17447]
  SHC3 (100061926): SHC-transforming protein 3 [K17448]
  SHC4 (100055699): SHC-transforming protein 4 [K17449]
  PRKCB (100069215): protein kinase C beta type isoform X1 [K19662; EC 2.7.11.13]
  PRKCG (100062549): protein kinase C gamma type [K19663; EC 2.7.11.13]
  NCK2 (100049884): NCK adaptor protein 2 [K19862]
  CBLB (100061819): E3 ubiquitin-protein ligase CBL-B isoform X1 [K22517; EC 2.3.2.27]
